Phosphatidylglycerol biosynthesis in Ureibacillus massiliensis 4400831 = CIP 108448 = CCUG 49529

Class: Phospholipid metabolism. Proteins placed by automatic annotation (unreviewed entries).

Sub-pathway: phosphatidylglycerol from CDP-diacylglycerol
Step 1 of 2: CDP-diacylglycerol--glycerol-3-phosphate 1-phosphatidyltransferase (EC 2.7.8.5). Genes: CD30_07035 (A0A0A3J7P5)
  a CDP-1,2-diacyl-sn-glycerol + sn-glycerol 3-phosphate = a 1,2-diacyl-sn-glycero-3-phospho-(1'-sn-glycero-3'-phosphate) + CMP + H(+) [RHEA:12593]
